Organism: Lactobacillus ultunensis DSM 16047. Proteins placed by automatic annotation (unreviewed entries).

Member: galactokinase (EC 2.7.1.6). Genes: galK (HMPREF0548_0293, C2EKX5)
  alpha-D-galactose + ATP = alpha-D-galactose 1-phosphate + ADP + H(+) [RHEA:13553]
Member: UDP-glucose--hexose-1-phosphate uridylyltransferase (EC 2.7.7.12). Genes: galT (HMPREF0548_0292, C2EKX4)
  alpha-D-galactose 1-phosphate + UDP-alpha-D-glucose = alpha-D-glucose 1-phosphate + UDP-alpha-D-galactose [RHEA:13989]
Member: UDP-glucose 4-epimerase (EC 5.1.3.2). Genes: galE (HMPREF0548_0299, C2EKY1)
  UDP-alpha-D-glucose = UDP-alpha-D-galactose [RHEA:22168]

Pathway: galactose metabolism (carbohydrate metabolism) in Lactobacillus ultunensis DSM 16047.
